Organism: Arabis alpina
Source: PlantRegMap
Method: promoter motif matches that lie in conserved elements or pass the FunTFBS conservation filter

Targets with a functional binding site (FunTFBS) (344):
AALP_AA1G015300, AALP_AA1G031000, AALP_AA1G046000, AALP_AA1G066200, AALP_AA1G113900, AALP_AA1G118200, AALP_AA1G120400, AALP_AA1G124200, AALP_AA1G149600, AALP_AA1G154400, AALP_AA1G167900, AALP_AA1G168900, AALP_AA1G173700, AALP_AA1G177200, AALP_AA1G189900, AALP_AA1G195800, AALP_AA1G196800, AALP_AA1G200300, AALP_AA1G202300, AALP_AA1G210200, AALP_AA1G215200, AALP_AA1G215300, AALP_AA1G236000, AALP_AA1G236100, AALP_AA1G252200,
AALP_AA1G258200, AALP_AA1G258500, AALP_AA1G258700, AALP_AA1G267100, AALP_AA1G268900, AALP_AA1G279500, AALP_AA1G289400, AALP_AA1G306900, AALP_AA1G307500, AALP_AA1G311300, AALP_AA1G320300, AALP_AA1G324500, AALP_AA1G330200, AALP_AA1G339000, AALP_AA1G342000, AALP_AA1G342100, AALP_AA2G003800, AALP_AA2G023900, AALP_AA2G029300, AALP_AA2G043100, AALP_AA2G055200, AALP_AA2G058100, AALP_AA2G061000, AALP_AA2G063000, AALP_AA2G065000,
AALP_AA2G074800, AALP_AA2G076500, AALP_AA2G083700, AALP_AA2G097600, AALP_AA2G116500, AALP_AA2G117200, AALP_AA2G121200, AALP_AA2G131400, AALP_AA2G132600, AALP_AA2G145400, AALP_AA2G148900, AALP_AA2G149000, AALP_AA2G152000, AALP_AA2G170800, AALP_AA2G177100, AALP_AA2G188600, AALP_AA2G194100, AALP_AA2G194200, AALP_AA2G195200, AALP_AA2G199000, AALP_AA2G201900, AALP_AA2G204300, AALP_AA2G230000, AALP_AA2G235800, AALP_AA2G236300,
AALP_AA2G249000, AALP_AA2G249200, AALP_AA2G256600, AALP_AA2G257200, AALP_AA2G258200, AALP_AA2G258300, AALP_AA2G260700, AALP_AA3G006900, AALP_AA3G009700, AALP_AA3G017000, AALP_AA3G029800, AALP_AA3G039000, AALP_AA3G039100, AALP_AA3G042600, AALP_AA3G048500, AALP_AA3G049400, AALP_AA3G052700, AALP_AA3G058200, AALP_AA3G058500, AALP_AA3G077700, AALP_AA3G083900, AALP_AA3G086300, AALP_AA3G092800, AALP_AA3G103400, AALP_AA3G103500,
AALP_AA3G104000, AALP_AA3G104100, AALP_AA3G114400, AALP_AA3G128900, AALP_AA3G135700, AALP_AA3G151100, AALP_AA3G162700, AALP_AA3G162800, AALP_AA3G165200, AALP_AA3G196500, AALP_AA3G210100, AALP_AA3G213100, AALP_AA3G218800, AALP_AA3G223900, AALP_AA3G226900, AALP_AA3G244800, AALP_AA3G286400, AALP_AA3G318600, AALP_AA3G332200, AALP_AA3G337000, AALP_AA3G340400, AALP_AA3G372700, AALP_AA4G001500, AALP_AA4G002100, AALP_AA4G006500,
AALP_AA4G025200, AALP_AA4G026700, AALP_AA4G041000, AALP_AA4G047800, AALP_AA4G056900, AALP_AA4G064000, AALP_AA4G071600, AALP_AA4G072300, AALP_AA4G086300, AALP_AA4G093200, AALP_AA4G097100, AALP_AA4G099600, AALP_AA4G126100, AALP_AA4G144000, AALP_AA4G159100, AALP_AA4G160700, AALP_AA4G163800, AALP_AA4G168300, AALP_AA4G169200, AALP_AA4G179200, AALP_AA4G179700, AALP_AA4G185700, AALP_AA4G192100, AALP_AA4G204400, AALP_AA4G204500,
AALP_AA4G215700, AALP_AA4G220900, AALP_AA4G232000, AALP_AA4G254200, AALP_AA4G258900, AALP_AA4G263700, AALP_AA4G268500, AALP_AA5G002300, AALP_AA5G004100, AALP_AA5G018400, AALP_AA5G032700, AALP_AA5G033300, AALP_AA5G033900, AALP_AA5G036000, AALP_AA5G042400, AALP_AA5G043000, AALP_AA5G062100, AALP_AA5G062500, AALP_AA5G068700, AALP_AA5G072300, AALP_AA5G086100, AALP_AA5G091500, AALP_AA5G100600, AALP_AA5G101300, AALP_AA5G101800,
AALP_AA5G122700, AALP_AA5G124000, AALP_AA5G124100, AALP_AA5G134100, AALP_AA5G146300, AALP_AA5G152500, AALP_AA5G158100, AALP_AA5G161200, AALP_AA5G161300, AALP_AA5G165600, AALP_AA5G165700, AALP_AA5G171700, AALP_AA5G195500, AALP_AA5G202300, AALP_AA5G217200, AALP_AA5G221600, AALP_AA5G230600, AALP_AA5G234500, AALP_AA5G247500, AALP_AA5G254400, AALP_AA5G258900, AALP_AA5G272900, AALP_AA5G273600, AALP_AA5G279700, AALP_AA5G281500,
AALP_AA5G285600, AALP_AA5G290600, AALP_AA5G292800, AALP_AA6G000600, AALP_AA6G000700, AALP_AA6G014800, AALP_AA6G025500, AALP_AA6G075000, AALP_AA6G109500, AALP_AA6G111400, AALP_AA6G116200, AALP_AA6G118600, AALP_AA6G121200, AALP_AA6G136100, AALP_AA6G139100, AALP_AA6G173400, AALP_AA6G185800, AALP_AA6G197000, AALP_AA6G203100, AALP_AA6G208600, AALP_AA6G208700, AALP_AA6G214800, AALP_AA6G230600, AALP_AA6G237400, AALP_AA6G239300,
AALP_AA6G241000, AALP_AA6G251500, AALP_AA6G291900, AALP_AA6G299900, AALP_AA6G300000, AALP_AA6G310200, AALP_AA6G312900, AALP_AA6G330600, AALP_AA7G022200, AALP_AA7G036400, AALP_AA7G056400, AALP_AA7G056800, AALP_AA7G057900, AALP_AA7G075300, AALP_AA7G084100, AALP_AA7G084500, AALP_AA7G085100, AALP_AA7G086700, AALP_AA7G089400, AALP_AA7G092700, AALP_AA7G093900, AALP_AA7G095700, AALP_AA7G098000, AALP_AA7G116700, AALP_AA7G128900,
AALP_AA7G142100, AALP_AA7G163000, AALP_AA7G163100, AALP_AA7G178600, AALP_AA7G182500, AALP_AA7G213800, AALP_AA7G218000, AALP_AA7G229900, AALP_AA7G253500, AALP_AA8G003100, AALP_AA8G013100, AALP_AA8G013900, AALP_AA8G014500, AALP_AA8G033000, AALP_AA8G048200, AALP_AA8G050700, AALP_AA8G077100, AALP_AA8G081600, AALP_AA8G082700, AALP_AA8G082900, AALP_AA8G087500, AALP_AA8G090600, AALP_AA8G095700, AALP_AA8G109100, AALP_AA8G124700,
AALP_AA8G131100, AALP_AA8G138700, AALP_AA8G140400, AALP_AA8G140500, AALP_AA8G145700, AALP_AA8G162900, AALP_AA8G182600, AALP_AA8G187500, AALP_AA8G201300, AALP_AA8G203300, AALP_AA8G253400, AALP_AA8G253900, AALP_AA8G254000, AALP_AA8G256900, AALP_AA8G257700, AALP_AA8G266700, AALP_AA8G277600, AALP_AA8G283600, AALP_AA8G285500, AALP_AA8G306300, AALP_AA8G314300, AALP_AA8G316200, AALP_AA8G317500, AALP_AA8G321900, AALP_AA8G328000,
AALP_AA8G339200, AALP_AA8G339800, AALP_AA8G340900, AALP_AA8G346900, AALP_AA8G365500, AALP_AA8G370900, AALP_AA8G374000, AALP_AA8G382300, AALP_AA8G410200, AALP_AA8G417300, AALP_AA8G432900, AALP_AA8G437300, AALP_AA8G457100, AALP_AA8G472400, AALP_AA8G477800, AALP_AA8G485700, AALP_AA8G488700, AALP_AA8G496900, AALP_AA8G497000, AALP_AA8G501700, AALP_AA8G502700, AALP_AA8G507300, AALP_AA8G511800, AALP_AA8G512500, AALP_AA8G514900,
AALP_AA8G516300, AALP_AAs39757U000300, AALP_AAs41740U000200, AALP_AAs44665U000100, AALP_AAs46448U000300, AALP_AAs48252U001200, AALP_AAs49847U000200, AALP_AAs55560U001500, AALP_AAs57561U000200, AALP_AAs60498U000100, AALP_AAs61025U000300, AALP_AAs61625U000200, AALP_AAs62519U000200, AALP_AAs64694U000300, AALP_AAs66306U000100, AALP_AAs67487U000300, AALP_AAs71535U000500, MLO, TOP6A

Targets with a motif in a conserved element (785):
AALP_AA6G276000, AALP_AA8G101600, AALP_AA8G339300, AALP_AA1G154200, AALP_AA8G477900, AALP_AA6G303900, AALP_AA8G170600, AALP_AA2G076200, AALP_AA1G295600, AALP_AA7G224000, AALP_AA5G067700, AALP_AA6G067100, AALP_AA1G171200, AALP_AA2G191600, AALP_AA6G318800, AALP_AA8G347200, AALP_AA8G291100, GATA, AALP_AA1G327600, AALP_AA6G058300, AALP_AA8G473500, AALP_AA4G220300, AALP_AA3G170900, AALP_AA3G133100, AALP_AA3G329800,
AALP_AA7G227800, AALP_AA8G088200, AALP_AA5G014000, AALP_AA1G285200, AALP_AA6G202500, AALP_AA1G269200, AALP_AAs58461U000100, AALP_AA4G038500, AALP_AA2G259500, AALP_AAs73797U000400, AALP_AA7G015900, AALP_AA5G136900, AALP_AA3G133000, AALP_AA5G151800, AALP_AAs74153U000100, AALP_AA7G159600, AALP_AA3G207400, AALP_AA3G134100, AALP_AA3G129200, AALP_AA6G119600, AALP_AA3G308000, AALP_AA7G104000, AALP_AA3G201300, AALP_AA1G120900, AALP_AA4G000200,
AALP_AA6G038700, AALP_AA1G143400, AALP_AA8G039900, MED4, AALP_AA3G309000, AALP_AA8G426100, AALP_AA8G062300, AALP_AA5G072100, AALP_AA5G001400, AALP_AA2G182200, AALP_AA2G175600, AALP_AA1G158800, AALP_AA5G291900, AALP_AA8G316000, AALP_AA2G082500, AALP_AA5G172200, AALP_AA7G101200, AALP_AA3G083200, AALP_AA8G389600, AALP_AA8G197800, AALP_AA3G170500, AALP_AA3G093400, AALP_AA7G185600, AALP_AA4G117900, AALP_AA5G292900,
AALP_AA7G012900, AALP_AA3G195800, AALP_AA3G226700, AALP_AA4G136200, AALP_AA4G203900, AALP_AA5G167800, AALP_AA5G055500, AALP_AA4G235500, AALP_AA3G009200, AALP_AA3G362300, AALP_AA8G082300, AALP_AA1G054000, AALP_AA5G147000, AALP_AA2G192100, AALP_AA8G041900, AALP_AA6G210200, AALP_AAs45999U001000, AALP_AA7G263500, AALP_AA4G032800, AALP_AA3G207500, AALP_AA1G264100, AALP_AA2G079000, AALP_AA3G107300, AALP_AA1G041900, AALP_AA6G013400,
AALP_AA4G233100, AALP_AA4G035600, AALP_AA6G000300, AALP_AA2G135900, AALP_AA6G094900, AALP_AA8G132000, AALP_AA5G282800, AALP_AA4G272400, AALP_AA4G076600, AALP_AA2G132400, AALP_AA5G080500, AALP_AA6G348400, AALP_AA4G160200, AALP_AA4G037800, AALP_AA5G000700, AALP_AA2G112600, AALP_AA3G352000, AALP_AA5G161000, AALP_AA4G182500, AALP_AA3G115600, AALP_AA5G173500, AALP_AA2G112300, AALP_AA2G101000, AALP_AA4G272500, AALP_AA1G205000,
AALP_AA3G110600, AALP_AA3G102800, AALP_AAs47561U001000, AALP_AA5G114700, AALP_AA1G015200, AALP_AA8G059900, AALP_AA2G237000, AALP_AA2G238600, AALP_AA6G126100, AALP_AA5G280400, AALP_AA2G084000, AALP_AA6G324400, AALP_AA1G015000, AALP_AAs55560U000700, AALP_AA8G320800, AALP_AA3G355200, AALP_AA3G000100, AALP_AA3G250500, AALP_AA3G184700, AALP_AA7G061300, AALP_AA7G243100, AALP_AA1G238600, AALP_AA8G093700, AALP_AA4G112300, AALP_AA7G231900,
AALP_AA7G195100, AALP_AA5G276100, AALP_AA8G040300, AALP_AA2G113200, AALP_AA3G293900, AALP_AA8G423100, AALP_AA8G165900, AALP_AA7G129200, AALP_AA4G193500, AALP_AA2G178400, AALP_AA8G114500, AALP_AA8G252200, AALP_AA5G276200, AALP_AA1G339900, AALP_AA6G295500, AALP_AA6G040100, AALP_AA5G234200, AALP_AA6G148300, AALP_AA8G412300, AALP_AA6G197500, AALP_AA8G043500, AALP_AA2G081300, AALP_AAs58904U000600, AALP_AA8G088900, AALP_AA4G081200,
AALP_AA8G403600, AALP_AA8G423800, AALP_AA8G119600, AALP_AAs42393U000600, AALP_AA1G339800, AALP_AA1G182600, AALP_AA8G412600, AALP_AA6G192300, AALP_AA4G273000, AALP_AA6G003500, AALP_AA4G038600, AALP_AAs41566U000200, AALP_AA1G130500, AALP_AA3G076800, AALP_AA2G088400, AALP_AA6G326200, AALP_AA1G202700, AALP_AA3G174800, AALP_AA3G036800, AALP_AA8G307400, AALP_AAs43532U000100, AALP_AA8G048500, AALP_AA8G314800, AALP_AA5G255700, AALP_AA3G349300,
AALP_AA8G436000, AALP_AA5G000400, AALP_AA1G329800, AALP_AA5G006100, AALP_AA3G022300, AALP_AA1G114400, AALP_AA7G260900, AALP_AA2G007700, AALP_AA8G031600, AALP_AA3G263800, AALP_AA3G370200, AALP_AA5G253400, AALP_AA8G233700, AALP_AA6G156400, AALP_AA4G223100, AALP_AA8G339600, AALP_AA7G042000, AALP_AA2G015700, AALP_AA1G193400, AALP_AA7G103000, AALP_AA7G158600, AALP_AA7G156700, AALP_AA1G230400, AALP_AA4G251100, AALP_AA4G233800,
AALP_AA7G264500, AALP_AA3G155600, AALP_AA8G339500, AALP_AA8G316100, AALP_AA1G174600, AALP_AA7G102000, AALP_AA8G026200, AALP_AAs41313U000200, AALP_AA5G159800, AALP_AA6G119900, AALP_AA1G177300, AALP_AA5G150400, AALP_AA3G143600, AALP_AA8G340600, AALP_AAs51321U000500, AALP_AA5G293400, AALP_AA8G127700, AALP_AA8G017500, AALP_AA6G058500, AALP_AA2G071300, AALP_AA3G377000, AALP_AA8G422800, AALP_AA8G261300, AALP_AA1G175600, AALP_AA8G056800,
AALP_AA1G225500, AALP_AA8G422900, AALP_AA1G029200, AALP_AA8G187300, AALP_AA7G266400, AALP_AA2G176600, AALP_AA8G510400, AALP_AA3G014500, AALP_AA7G228200, AALP_AA5G093600, AALP_AA1G092200, AALP_AA3G083300, AALP_AA5G027800, AALP_AA4G233000, AALP_AA8G464700, AALP_AA7G229400, AALP_AA8G225800, AALP_AA1G168100, AALP_AA2G236700, AALP_AA7G148000, AALP_AA8G465200, AALP_AA6G148200, AALP_AA4G121400, AALP_AA3G128100, AALP_AA3G200300,
AALP_AA7G279700, AALP_AA2G213400, AALP_AA8G024000, AALP_AA1G321900, AALP_AA1G031300, AALP_AA3G142800, AALP_AA1G333700, AALP_AA5G000200, AALP_AA8G089700, AALP_AA1G276600, AALP_AA6G049100, AALP_AA8G113800, AALP_AA7G258900, AALP_AA3G051400, AALP_AA3G134800, AALP_AA2G046200, LIP1, AALP_AAs63180U000500, AALP_AA3G105800, AALP_AA1G300700, AALP_AA7G012800, AALP_AA8G324700, AALP_AA3G080600, AALP_AA3G076900, AALP_AA1G305500,
AALP_AA7G107700, AALP_AA8G171600, AALP_AA8G052800, AALP_AA8G092500, AALP_AA3G171100, AALP_AA8G473700, AALP_AA3G280000, AALP_AA3G308900, AALP_AA4G240900, AALP_AA7G232900, AALP_AA1G180000, AALP_AA8G028200, AALP_AA1G059400, AALP_AA7G255700, AALP_AA6G274400, AALP_AA3G257100, AALP_AA6G292700, AALP_AA8G152800, AALP_AA2G077100, AALP_AA7G147200, AALP_AA8G334100, AALP_AA4G135800, AALP_AA7G207500, AALP_AA8G274500, AALP_AA3G359200,
AALP_AA3G160300, AALP_AA5G225700, AALP_AA5G225800, AALP_AA5G080400, AALP_AA4G142600, AALP_AA2G115700, AALP_AA8G045500, AALP_AA1G260000, AALP_AA1G030100, AALP_AA4G123400, AALP_AA3G005900, AALP_AAs42443U000100, AALP_AA8G493200, AALP_AA8G222000, AALP_AA8G126200, AALP_AAs74715U000200, AALP_AA8G372100, AALP_AA4G192900, AALP_AA1G016800, AALP_AA8G359500, AALP_AA8G211100, AALP_AA3G263700, AALP_AA8G064600, AALP_AA5G293000, AALP_AA5G197600,
AALP_AA1G103400, AALP_AA7G229100, AALP_AA4G145400, AALP_AA8G314700, AALP_AA8G434700, AALP_AA7G202000, AALP_AA8G444000, AALP_AA8G502100, AALP_AA8G102000, AALP_AA1G032500, AALP_AA1G055200, AALP_AA7G260600, AALP_AA2G128500, AALP_AA6G284300, AALP_AA2G176000, AALP_AA8G337800, AALP_AA4G001900, AALP_AA7G103100, AALP_AA5G048800, AALP_AA4G186500, AALP_AA8G374700, AALP_AA8G493300, AALP_AA8G488800, AALP_AA3G360800, AALP_AA1G192900,
AALP_AA8G018100, AALP_AA3G142900, AALP_AA5G113000, AALP_AA2G246300, AALP_AA3G204700, AALP_AA8G484800, AALP_AA3G036900, AALP_AAs74346U000200, AALP_AA2G145500, AALP_AA3G291500, AALP_AA1G084600, AALP_AA8G517200, AALP_AA6G099800, AALP_AA4G228100, AALP_AA8G355600, AALP_AA7G276000, AALP_AAs61696U000100, AALP_AA3G295100, AALP_AA8G028900, AALP_AA8G081300, AALP_AA3G099700, AALP_AA8G342300, AALP_AA8G471600, AALP_AA8G009600, AALP_AA2G209900,
PFK, AALP_AA1G069900, AALP_AA6G067700, AALP_AA1G193600, AALP_AA8G199900, AALP_AA3G327900, AALP_AA7G081800, AALP_AA3G301600, AALP_AA5G121400, AALP_AA4G120400, AALP_AA6G255900, AALP_AA5G090300, AALP_AAs66918U000300, AALP_AA6G004700, AALP_AA1G180300, AALP_AA2G236900, AALP_AA3G317600, psbC, AALP_AA3G068400, AALP_AA3G323300, AALP_AA1G291500, AALP_AA7G259900, AALP_AA7G255200, AALP_AA3G252200, AALP_AA3G106100,
AALP_AA6G292800, AALP_AA4G243200, AALP_AA8G460100, AALP_AA5G007200, AALP_AA4G135400, AALP_AA1G333000, AALP_AA3G157400, AALP_AA6G169000, AALP_AA3G103100, AALP_AA4G147100, AALP_AA3G375100, AALP_AA4G029800, AALP_AA1G022900, AALP_AA7G086500, AALP_AA3G127000, AALP_AA5G101200, AALP_AA5G215600, AALP_AA5G188400, AALP_AA7G015200, AALP_AA4G193000, AALP_AA1G140400, AALP_AA8G017800, AALP_AA1G018900, AALP_AA2G213100, AALP_AA8G238700,
AALP_AA4G120500, AALP_AA5G097800, AALP_AA3G079200, AALP_AA3G364100, AALP_AA6G230800, AALP_AA5G093200, AALP_AA1G248800, AALP_AA8G086900, AALP_AA2G085700, AALP_AA8G354800, AALP_AA6G020500, AALP_AA7G115000, AALP_AA5G185300, AALP_AA8G425300, AALP_AA8G076800, AALP_AA1G083900, AALP_AA8G372200, AALP_AA6G290300, AALP_AA8G376600, AALP_AA2G186200, AALP_AA2G159200, AALP_AA8G019700, AALP_AA1G014500, AALP_AA5G203800, AALP_AA6G038400,
AALP_AA1G174400, AALP_AA8G507100, AALP_AA8G131900, AALP_AA1G173200, AALP_AA1G008800, AALP_AA7G036300, AALP_AA5G201900, AALP_AA8G199200, AALP_AA3G198500, AALP_AA5G097600, AALP_AA2G078300, AALP_AA6G055100, AALP_AA1G314400, AALP_AA7G247500, AALP_AA1G115700, AALP_AA4G163500, AALP_AA1G307300, AALP_AA4G145500, AALP_AA7G043400, AALP_AA8G135700, AALP_AA3G230400, AALP_AA3G107000, AALP_AA8G261400, AALP_AA8G499400, AALP_AA6G301200,
AALP_AA3G143200, AALP_AA3G270400, AALP_AA6G291500, AALP_AA2G047000, AALP_AA1G038500, AALP_AA3G080000, AALP_AA6G307400, AALP_AA7G111300, AALP_AA5G293500, AALP_AA4G242800, AALP_AA1G328600, AALP_AA5G224600, AALP_AA7G161600, AALP_AA4G161700, AALP_AA7G168300, AALP_AA6G142300, AALP_AA5G117400, AALP_AA3G279500, AALP_AA7G147900, AALP_AA3G147100, AALP_AA1G204700, AALP_AA3G262800, AALP_AA1G125800, AALP_AA3G337400, AALP_AA6G259000,
AALP_AA3G344000, AALP_AA6G078300, AALP_AA4G186200, AALP_AA3G127900, AALP_AA3G034000, AALP_AA7G078500, AALP_AA6G337900, AALP_AA5G258400, AALP_AA3G253700, AALP_AA4G192700, AALP_AA5G155400, AALP_AA1G332200, AALP_AAs40503U000500, AALP_AA4G095200, AALP_AA3G334900, AALP_AA8G408900, AALP_AA7G164300, AALP_AA8G031500, AALP_AA7G163200, AALP_AA6G304000, AALP_AA3G100000, AALP_AA5G167900, AALP_AA1G329900, AALP_AA1G254200, AALP_AA4G243100,
AALP_AA8G375900, AALP_AA8G171500, AALP_AA2G133200, AALP_AA5G226200, AALP_AA5G152900, AALP_AA6G293300, AALP_AA8G352500, AALP_AA3G135100, AALP_AA8G102200, AALP_AA6G157600, AALP_AA3G254800, AALP_AA2G063500, AALP_AA4G130300, AALP_AA1G323100, AALP_AA8G373300, AALP_AA6G224000, AALP_AA1G125100, AALP_AA2G240100, AALP_AA2G095600, AALP_AA6G026400, AALP_AA8G000300, AALP_AA2G236500, AALP_AA8G148200, AALP_AA4G146300, AALP_AA8G156700,
AALP_AA4G147200, AALP_AA2G260000, AALP_AAs74153U000300, AALP_AA2G176800, AALP_AA8G499900, AALP_AA7G259600, AALP_AA6G116300, AALP_AA3G262900, AALP_AA1G136000, AALP_AA1G130400, AALP_AA8G488900, AALP_AA5G000300, AALP_AA7G076100, AALP_AA1G264000, AALP_AA8G197400, AALP_AA3G009500, AALP_AA2G009700, AALP_AA6G101300, AALP_AA3G031200, AALP_AA8G387300, AALP_AA6G310000, AALP_AA1G192600, AALP_AA8G425000, AALP_AA8G135000, AALP_AA1G204300,
AALP_AA1G176100, AALP_AA8G199800, AALP_AA8G367800, AALP_AA7G027300, AALP_AA8G045600, AALP_AA8G174300, AALP_AA7G148900, AALP_AA8G499100, AALP_AA6G232900, AALP_AA8G082400, AALP_AA2G017800, AALP_AA8G513500, AALP_AA1G318700, AALP_AA7G265100, AALP_AA2G054200, AALP_AA6G144600, AALP_AA1G032400, AALP_AA8G486300, AALP_AA7G045500, AALP_AA8G074800, AALP_AA4G157600, AALP_AA8G380800, AALP_AA8G176600, AALP_AA5G272600, AALP_AA8G486000,
AALP_AA8G095400, AALP_AA2G095900, AALP_AAs55026U000200, AALP_AA6G235400, AALP_AA7G235400, AALP_AA4G101400, AALP_AA8G463800, AALP_AA6G054000, AALP_AA3G204900, AALP_AA5G000600, AALP_AAs48252U000400, AALP_AA4G242900, AALP_AA1G053900, AALP_AAs68437U000400, AALP_AA5G007500, AALP_AA1G332300, AALP_AA2G224400, AALP_AA3G130600, AALP_AA3G009400, AALP_AA5G210900, AALP_AA6G217600, AALP_AA8G118500, AALP_AA8G180800, AALP_AA2G073500, AALP_AA1G256600,
AALP_AA1G009200, AALP_AA1G347800, AALP_AA7G202400, AALP_AAs73517U000100, AALP_AA3G103600, AALP_AA8G102400, AALP_AA3G206800, AALP_AA5G025400, AALP_AA1G187000, AALP_AA3G252700, AALP_AAs58827U000200, AALP_AA8G365300, AALP_AA6G209900, AALP_AAs58717U000300, AALP_AA6G285500, AALP_AA1G143300, AALP_AA6G040200, AALP_AA4G073800, AALP_AA4G223000, AALP_AA8G094200, AALP_AA3G002100, AALP_AA7G180700, AALP_AA7G161100, AALP_AA7G041000, AALP_AA3G014400,
AALP_AA3G040300, AALP_AAs71746U000200, AALP_AA8G224400, AALP_AA3G084000, AALP_AA3G211500, AALP_AA2G231000, AALP_AA8G364700, AALP_AA5G242400, AALP_AA8G484700, AALP_AA1G341900, AALP_AA2G167200, AALP_AA5G100200, AALP_AA8G443900, AALP_AA2G036700, AALP_AA3G140000, AALP_AA1G045900, AALP_AA3G143300, AALP_AA8G179700, AALP_AA5G158500, AALP_AA2G024900, AALP_AA5G101600, AALP_AA1G134000, AALP_AA6G307100, AALP_AA8G258600, AALP_AA3G071200,
AALP_AA5G000100, AALP_AA6G181200, AALP_AA5G242300, AALP_AA4G202200, AALP_AA5G293100, AALP_AA8G445800, AALP_AA8G231600, AALP_AA7G149700, AALP_AA7G020300, AALP_AA4G236600, AALP_AA8G487600, AALP_AA8G513700, AALP_AA1G034200, AALP_AA5G174300, AALP_AA7G076900, AALP_AA8G401900, AALP_AA1G187500, AALP_AA5G082000, AALP_AA3G359000, AALP_AA1G182900, AALP_AA8G310800, AALP_AA7G150500, AALP_AA8G076300, AALP_AA1G021900, AALP_AA8G198400,
AALP_AA8G494700, AALP_AA3G371800, AALP_AA2G055100, AALP_AA7G247600, AALP_AA8G185600, AALP_AA8G321100, AALP_AA8G198600, AALP_AA7G091000, AALP_AA8G237000, AALP_AA4G128000, AALP_AA1G320200, AALP_AA4G198400, AALP_AA8G364800, AALP_AA6G101400, AALP_AA6G136800, AALP_AA8G165800, AALP_AA3G223300, AALP_AA8G493100, AALP_AA3G205500, AALP_AA2G156500, AALP_AA8G479800, AALP_AA6G130300, AALP_AA2G207800, AALP_AA3G222600, AALP_AA4G080700,
AALP_AA6G203500, AALP_AA5G132900, AALP_AA6G016200, AALP_AA7G266700, AALP_AA1G286200, AALP_AA3G336300, AALP_AA2G137400, AALP_AA1G090800, AALP_AA5G146900, AALP_AA6G208000, AALP_AA3G146600, AALP_AA7G118300, AALP_AA3G315700, AALP_AA8G463900, AALP_AA5G088900, AALP_AA2G093100, AALP_AA1G018300, AALP_AA7G237700, AALP_AA5G237500, AALP_AA2G249300, AALP_AA2G031400, AALP_AA3G205200, AALP_AA8G398100, AALP_AA3G211400, AALP_AA6G156000,
AALP_AA5G201800, AALP_AA8G207100, AALP_AA1G186200, AALP_AA3G360900, AALP_AA8G040200, AALP_AA7G001400, AALP_AAs42083U000100, AALP_AA1G204800, AALP_AA2G234700, AALP_AA3G182900

Regulon: AALP_AAs42697U000300 targets
